Glyoxylate cycle in Methylobacterium radiotolerans JCM 2831

Class: Carbohydrate metabolism. Proteins placed by automatic annotation (unreviewed entries).

Sub-pathway: (S)-malate from isocitrate
Step 2 of 2: malate synthase (EC 2.3.3.9). Genes: glcB (Mrad2831_1717, B1M7I7)
  glyoxylate + acetyl-CoA + H2O = (S)-malate + CoA + H(+) [RHEA:18181]
